MapMan bin: Solute transport > carrier-mediated transport > choline transporter (CHER/CTL1)
Species: Olea europaea
Database: MapMan bin assignment (PLAZA 5.0)
Identifier: 24.2.25
Parent bin: Solute transport > carrier-mediated transport

Genes assigned to this bin (1):
- Oeu005419.1
